A KEGG organism pathway
Organism: Treponema primitia (Prokaryotes > Bacteria > Spirochaetota > Treponema)
Projected from a reference pathway through KEGG orthologs, so not all of it need apply to this organism.

[Reaction sequence 1 (genes listed for only part of it)]
(1) Tetrahydrofolate <=> 5,10-Methylenetetrahydrofolate. Reaction R00945. No gene is listed for this step.
(2) 5,10-Methylenetetrahydrofolate <=> 5,10-Methenyltetrahydrofolate. 5,10-Methylenetetrahydrofolate + NADP+ <=> 5,10-Methenyltetrahydrofolate + NADPH (R01220, EC 1.5.1.5). Catalysed by methylenetetrahydrofolate dehydrogenase (NADP+) / methenyltetrahydrofolate cyclohydrolase: TREPR_3124.
(3) 5,10-Methenyltetrahydrofolate <=> 10-Formyltetrahydrofolate. 5,10-Methenyltetrahydrofolate + H2O <=> 10-Formyltetrahydrofolate + H+ (R01655, EC 3.5.4.9). Catalysed by methylenetetrahydrofolate dehydrogenase (NADP+) / methenyltetrahydrofolate cyclohydrolase: TREPR_3124; methenyltetrahydrofolate cyclohydrolase: TREPR_3125.
(4) 10-Formyltetrahydrofolate <=> Tetrahydrofolate. Tetrahydrofolate + Formate + ATP <=> ADP + Orthophosphate + 10-Formyltetrahydrofolate (R00943, EC 6.3.4.3). Catalysed by formate--tetrahydrofolate ligase: fhs (TREPR_3126).

[Further reactions]
* 5-Methyltetrahydrofolate <=> Tetrahydrofolate. 5-Methyltetrahydrofolate + L-Homocysteine <=> Tetrahydrofolate + L-Methionine (R00946, EC 2.1.1.13). Catalysed by 5-methyltetrahydrofolate--homocysteine methyltransferase: metH (TREPR_0120).
* Tetrahydrofolate <=> 5,10-Methylenetetrahydrofolate. [Protein]-S8-aminomethyldihydrolipoyllysine + Tetrahydrofolate <=> Dihydrolipoylprotein + 5,10-Methylenetetrahydrofolate + Ammonia (R04125, EC 2.1.2.10). Catalysed by glycine cleavage system T protein (aminomethyltransferase): gcvT (TREPR_3840).
* 5,10-Methylenetetrahydrofolate <=> Tetrahydrofolate. 5,10-Methylenetetrahydrofolate + dUMP + NADPH + H+ <=> Tetrahydrofolate + dTMP + NADP+ (R06613, EC 2.1.1.148). Catalysed by thymidylate synthase (FAD): thyX (TREPR_3849).
* 5,10-Methylenetetrahydrofolate => 5-Methyltetrahydrofolate. 5-Methyltetrahydrofolate + NAD+ <=> 5,10-Methylenetetrahydrofolate + NADH + H+ (R07168, EC 1.5.1.54). Catalysed by methylenetetrahydrofolate reductase (NADH): TREPR_3127.
* 5,10-Methenyltetrahydrofolate => Folinic acid. Folinic acid <=> 5,10-Methenyltetrahydrofolate + H2O (R02300, EC 2.1.2.10). Catalysed by glycine cleavage system T protein (aminomethyltransferase): gcvT.
* Folinic acid => 5,10-Methenyltetrahydrofolate. ATP + Folinic acid + H+ <=> ADP + Orthophosphate + 5,10-Methenyltetrahydrofolate (R02301, EC 6.3.3.2). Catalysed by 5-formyltetrahydrofolate cyclo-ligase: TREPR_0848.
* 5,10-Methenyltetrahydrofolate => Tetrahydrofolate. 5'-Phosphoribosylglycinamide + 5,10-Methenyltetrahydrofolate + H2O <=> 5'-Phosphoribosyl-N-formylglycinamide + Tetrahydrofolate (R04326, EC 2.1.2.2). Catalysed by phosphoribosylglycinamide formyltransferase 1: purN (TREPR_3780).
* 10-Formyltetrahydrofolate => Tetrahydrofolate. L-Methionyl-tRNA + 10-Formyltetrahydrofolate <=> Tetrahydrofolate + N-Formylmethionyl-tRNA (R03940, EC 2.1.2.9). Catalysed by methionyl-tRNA formyltransferase: fmt (TREPR_1179).
* 10-Formyltetrahydrofolate <=> Tetrahydrofolate. 10-Formyltetrahydrofolate + 5'-Phosphoribosylglycinamide <=> Tetrahydrofolate + 5'-Phosphoribosyl-N-formylglycinamide (R04325, EC 2.1.2.2). Catalysed by phosphoribosylglycinamide formyltransferase 1: purN.
* 10-Formyltetrahydrofolate <=> Tetrahydrofolate. 10-Formyltetrahydrofolate + 1-(5'-Phosphoribosyl)-5-amino-4-imidazolecarboxamide <=> Tetrahydrofolate + 1-(5'-Phosphoribosyl)-5-formamido-4-imidazolecarboxamide (R04560, EC 2.1.2.3). Catalysed by phosphoribosylaminoimidazolecarboxamide formyltransferase / IMP cyclohydrolase: TREPR_3778.

This pathway is One carbon pool by folate - Treponema primitia.
KEGG pathway tpi00670
Class: Metabolism > Metabolism of cofactors and vitamins

[Modules complete in this genome]
* Glycine cleavage system (M00621)
